Vitamin B6 metabolism - Thauera aromatica
KEGG pathway tak00750
Organism: Thauera aromatica (Prokaryotes > Bacteria > Betaproteobacteria > Thauera)
Projected from a reference pathway through KEGG orthologs, so not all of it need apply to this organism.
Only part of this genome's gene assignments is listed here.
Class: Metabolism > Metabolism of cofactors and vitamins

Reactions
2-Oxo-3-hydroxy-4-phosphobutanoate <=> O-Phospho-4-hydroxy-L-threonine. O-Phospho-4-hydroxy-L-threonine + 2-Oxoglutarate <=> 2-Oxo-3-hydroxy-4-phosphobutanoate + L-Glutamate (R05085, EC 2.6.1.52). Catalysed by phosphoserine aminotransferase: Tharo_1206, Tharo_1426.
